2-deoxy-D-ribose 1-phosphate degradation in Clostridium homopropionicum DSM 5847

Class: Carbohydrate degradation. Proteins placed by automatic annotation (unreviewed entries).

Sub-pathway: D-glyceraldehyde 3-phosphate and acetaldehyde from 2-deoxy-alpha-D-ribose 1-phosphate
Step 2 of 2: deoxyribose-phosphate aldolase (EC 4.1.2.4). Genes: deoC1 (CLHOM_07830, A0A0L6ZCE8)
  2-deoxy-D-ribose 5-phosphate = D-glyceraldehyde 3-phosphate + acetaldehyde [RHEA:12821]
